A KEGG organism pathway
Organism: Mycobacterium noviomagense (Prokaryotes > Bacteria > Actinomycetota > Mycobacterium)
Genes are placed on KEGG's reference pathway by orthology. The organism may not use every step.
Only part of this genome's gene assignments is listed here.

[Genes]
- ppiA (MNVI_16930): peptidyl-prolyl cis-trans isomerase A (cyclophilin A) [K03767; EC 5.2.1.8]

This pathway is Viral life cycle - HIV-1 - Mycobacterium noviomagense.
KEGG pathway mnv03250
Class: Genetic Information Processing > Information processing in viruses
